Pspc1
Organism: Rattus norvegicus (translated from human by orthology)
Identifier: Q4KLH4
Protein name: Paraspeckle component 1

Regulation collected from pathway and interaction resources:
- A6J4J4 acts on Pspc1 [SPIKE; PMID 17525332]
- Signalling regulators without a cited paper, each activates Pspc1: A6HPB6, A6IH00 [Wang]; Camkk1, Cdk7, Gsk3b, Tgfbr2, Wee1 [PhosphoNetworks, Wang]
- Binding partners, no direction known: Lrif1 [HPRD, SPIKE; PMID 16169070]; Nono [DIP, HINT, HPRD, HuRI, IntAct, SPIKE; PMID 22416126, 16148043, 33961781, 35271311, 16169070, 25416956, 32296183]; Pspc1 [DIP, HINT; PMID 22416126]; Sfpq [HINT, HPRD, IntAct, SPIKE; PMID 29530979, 33961781, 35271311, 15140795, 16148043]; Wbp4 [DOMINO, SPIKE; PMID 16055720]